Lipoprotein biosynthesis (N-acyl transfer) in Mumia zhuanghuii

Class: Protein modification. Proteins placed by automatic annotation (unreviewed entries).

Member: apolipoprotein N-acyltransferase (EC 2.3.1.269). Genes: lnt (FHE65_34600, A0A5C4M4N8), lnt (FE697_018420, A0A5Q6RPE1)
  N-terminal S-1,2-diacyl-sn-glyceryl-L-cysteinyl-[lipoprotein] + a glycerophospholipid = N-acyl-S-1,2-diacyl-sn-glyceryl-L-cysteinyl-[lipoprotein] + a 2-acyl-sn-glycero-3-phospholipid + H(+) [RHEA:48228]
